Organism: Streptomyces venezuelae. Proteins placed by automatic annotation (unreviewed entries).

Sub-pathway: (S)-allantoin from urate
Step 1 of 3: factor independent urate hydroxylase (EC 1.7.3.3). Genes: pucL (DEJ47_30865, A0A5P2BJQ5)
  urate + O2 + H2O = 5-hydroxyisourate + H2O2 [RHEA:21368]

Pathway: urate degradation (purine metabolism) in Streptomyces venezuelae.
